Pyridoxamine anabolism

Organism: Manihot esculenta
Source: Plant Reactome R-MES-1119303

Inferred computationally, by protein orthology, from the curated rice pathway; names of forms and residue numbers follow that pathway's proteins.

Part of: Cofactor biosyntheses

Steps:

Reaction 1: Pyridoxal kinase
Equation: ATP + PXL => ADP + PXLP
Takes place in: cytosol
Enzyme or catalyst: LOC110619635, pyridoxal kinase activity (EC 2.7.1.35)
Where:
  PXL = pyridoxal
  PXLP = pyridoxal 5'-phosphate(2-)

Members (1): LOC110619635